RNA biosynthesis > transcriptional regulation > transcription factor (S1Fa)
Vanilla planifolia, MapMan bin assignment (PLAZA 5.0)

Identifier: 15.5.31
Parent bin: RNA biosynthesis > transcriptional regulation

Genes assigned to this bin (3):
- HPP92_015412
- HPP92_018154
- HPP92_018116
